L-methionine biosynthesis via de novo pathway in Actinomadura madurae

Class: Amino-acid biosynthesis. Proteins placed by automatic annotation (unreviewed entries).

Sub-pathway: L-homoserine from L-aspartate
Step 1 of 3: aspartate kinase (EC 2.7.2.4). Genes: SAMN04489713_121104 (A0A1I5VF93)
  L-aspartate + ATP = 4-phospho-L-aspartate + ADP [RHEA:23776]
Step 2 of 3: aspartate-semialdehyde dehydrogenase (EC 1.2.1.11). Genes: asd (SAMN04489713_11850, A0A1I5TNJ8), SAMN04489713_121103 (A0A1I5VEI6)
  L-aspartate 4-semialdehyde + phosphate + NADP(+) = 4-phospho-L-aspartate + NADPH + H(+) [RHEA:24284]
Step 3 of 3: homoserine dehydrogenase (EC 1.1.1.3). Genes: SAMN04489713_12663 (A0A1I5XC74)
  L-homoserine + NAD(+) = L-aspartate 4-semialdehyde + NADH + H(+) [RHEA:15757]
  L-homoserine + NADP(+) = L-aspartate 4-semialdehyde + NADPH + H(+) [RHEA:15761]

Sub-pathway: L-methionine from L-homocysteine (MetE route)
Step 1 of 1: 5-methyltetrahydropteroyltriglutamate--homocysteine S-methyltransferase (EC 2.1.1.14). Genes: metE (SAMN04489713_13715, A0A1I5YTY7)
  5-methyltetrahydropteroyltri-L-glutamate + L-homocysteine = tetrahydropteroyltri-L-glutamate + L-methionine [RHEA:21196]

Sub-pathway: L-methionine from L-homocysteine (MetH route)
Step 1 of 1: methionine synthase (EC 2.1.1.13). Genes: SAMN04489713_112278 (A0A1I5NTY4)
  (6S)-5-methyl-5,6,7,8-tetrahydrofolate + L-homocysteine = (6S)-5,6,7,8-tetrahydrofolate + L-methionine [RHEA:11172]
